Coenzyme metabolism > chlorophyll metabolism > chlorophyll biosynthesis > magnesium-chelatase complex > accessory component GUN4
Solanum lycopersicum, MapMan bin assignment (MapMan store resource 539)

Identifier: 7.13.1.1.4
Parent bin: Coenzyme metabolism > chlorophyll metabolism > chlorophyll biosynthesis > magnesium-chelatase complex

Genes assigned to this bin (1):
- LOC101252496 (tetrapyrrole-binding protein, chloroplastic)
